MapMan bin: Protein biosynthesis > ribosome biogenesis
Species: Citrus clementina
Database: MapMan bin assignment (PLAZA 5.0)
Identifier: 17.1
Parent bin: Protein biosynthesis
Child terms with annotated genes: Protein biosynthesis > ribosome biogenesis > rRNA biosynthesis (30); Protein biosynthesis > ribosome biogenesis > large ribosomal subunit (LSU) (153); Protein biosynthesis > ribosome biogenesis > small ribosomal subunit (SSU) (106); Protein biosynthesis > ribosome biogenesis > ribosome assembly (1)

Protein biosynthesis > ribosome biogenesis > rRNA biosynthesis (30):
LOC18033151, LOC18033440, LOC18033966, LOC18036195, LOC18038519, LOC18038650, LOC18042405, LOC18043423, LOC18043451, LOC18043870, LOC18044304, LOC18044341, LOC18045655, LOC18045910, LOC18046598, LOC18046874, LOC18047464, LOC18048201, LOC18049476, LOC18049533, LOC18049932, LOC18050107, LOC18050568, LOC18050807, LOC18051817,
LOC18052732, LOC18054208, LOC18055171, LOC18055517, LOC18056016

Protein biosynthesis > ribosome biogenesis > large ribosomal subunit (LSU) (153):
LOC18038513, LOC18031833, LOC18045517, LOC18045886, LOC18041700, Ciclev10027521m.g, LOC18046433, LOC18043564, LOC18046336, Ciclev10010249m.g, LOC18045477, LOC18043779, LOC18039841, LOC18034920, LOC18048110, LOC18033884, LOC18041520, Ciclev10010663m.g, LOC18038587, LOC18044625, LOC18037082, LOC18055174, LOC18053894, LOC18050248, Ciclev10024386m.g,
LOC18045794, LOC18046802, LOC18039915, Ciclev10023935m.g, LOC18047679, Ciclev10032878m.g, LOC18039869, LOC18055435, LOC18055957, LOC18031878, LOC18048781, LOC18033779, LOC18049751, Ciclev10033467m.g, LOC18033801, LOC18053097, Ciclev10007740m.g, LOC18044876, LOC18039190, LOC18048961, LOC18047803, LOC18032530, Ciclev10006517m.g, LOC18045478, LOC18046718,
LOC18033097, LOC18049862, LOC18055663, LOC18044649, LOC18038243, LOC18054533, LOC18032116, LOC18039180, LOC18033738, LOC18053870, LOC18032789, LOC18050082, LOC18040468, Ciclev10006422m.g, Ciclev10002413m.g, LOC18036614, Ciclev10013464m.g, LOC18053013, LOC18048596, LOC18036494, LOC18039172, Ciclev10010353m.g, LOC18047800, LOC18046988, LOC18037901,
LOC18033083, LOC18050203, LOC18053802, LOC18052955, LOC18056102, LOC18037444, LOC18033429, LOC18051059, LOC18043962, LOC18048019, LOC18047705, LOC18048135, LOC18039499, LOC18033741, LOC18035257, LOC18049324, Ciclev10022430m.g, LOC18037008, LOC18046028, LOC18044969, LOC18053673, LOC18049244, LOC18036576, LOC18040917, LOC18052521,
LOC18031581, Ciclev10003325m.g, Ciclev10017552m.g, LOC18040450, LOC18034960, LOC18033103, LOC18038272, LOC18053183, LOC18041975, LOC18039855, LOC18035265, LOC18049772, LOC18037132, LOC18036565, LOC18033360, LOC18035846, Ciclev10033291m.g, Ciclev10003310m.g, LOC18044841, LOC18052151, LOC18039769, LOC18048844, LOC18050226, LOC18048971, LOC18041723,
Ciclev10006778m.g, LOC18033728, LOC18042373, LOC18054995, Ciclev10006403m.g, LOC18047455, Ciclev10033343m.g, LOC18033557, LOC18032699, LOC18044396, LOC18043554, LOC18038562, LOC18039792, LOC18051254, LOC18042031, LOC18044096, LOC18043271, LOC18050704, LOC18031914, Ciclev10003242m.g, LOC18046443, LOC18055665, LOC18051559, LOC18032580, LOC18047779,
Ciclev10023654m.g, LOC18053486, LOC18044117

Protein biosynthesis > ribosome biogenesis > small ribosomal subunit (SSU) (106):
Ciclev10003318m.g Ciclev10003471m.g Ciclev10003719m.g Ciclev10003777m.g Ciclev10006829m.g Ciclev10013826m.g Ciclev10017430m.g Ciclev10017799m.g Ciclev10022481m.g Ciclev10026940m.g Ciclev10029866m.g Ciclev10030004m.g Ciclev10030226m.g Ciclev10033755m.g Ciclev10033939m.g LOC18031548 LOC18031650 LOC18031743 LOC18031763 LOC18031846 LOC18031953 LOC18032056 LOC18032182 LOC18032701 LOC18032785
LOC18033235 LOC18033344 LOC18033355 LOC18033656 LOC18033807 LOC18033832 LOC18033871 LOC18033939 LOC18034990 LOC18035099 LOC18035261 LOC18035490 LOC18035597 LOC18035602 LOC18036639 LOC18036846 LOC18036892 LOC18036971 LOC18037098 LOC18037391 LOC18037549 LOC18038165 LOC18038280 LOC18038283 LOC18038341
LOC18038486 LOC18038651 LOC18038675 LOC18038786 LOC18038808 LOC18038880 LOC18038982 LOC18039036 LOC18039037 LOC18039060 LOC18039360 LOC18039398 LOC18039593 LOC18039871 LOC18040034 LOC18040537 LOC18041187 LOC18041783 LOC18041825 LOC18041847 LOC18043012 LOC18043343 LOC18043358 LOC18043668 LOC18044010
LOC18044012 LOC18044471 LOC18044757 LOC18044960 LOC18045491 LOC18045869 LOC18046010 LOC18046873 LOC18046887 LOC18047401 LOC18047655 LOC18049019 LOC18049340 LOC18049564 LOC18050315 LOC18050425 LOC18050462 LOC18050708 LOC18051346 LOC18051349 LOC18052211 LOC18053420 LOC18053772 LOC18053992 LOC18054456
LOC18055269 LOC18055660 LOC18055671 LOC18055890 LOC18055935 LOC18056136

Protein biosynthesis > ribosome biogenesis > ribosome assembly (1):
- LOC18041296 (probable protein arginine N-methyltransferase 3)
